A KEGG organism pathway
Organism: Marinomonas foliarum (Prokaryotes > Bacteria > other Gammaproteobacteria > Marinomonas)
The steps and any description are KEGG's general ones. This genome's genes are matched to them by orthology.

Reaction sequence 1:
1. Phosphoenolpyruvate + D-Erythrose 4-phosphate => 2-Dehydro-3-deoxy-D-arabino-heptonate 7-phosphate. Phosphoenolpyruvate + D-Erythrose 4-phosphate + H2O <=> 2-Dehydro-3-deoxy-D-arabino-heptonate 7-phosphate + Orthophosphate (R01826, EC 2.5.1.54). Catalysed by 3-deoxy-7-phosphoheptulonate synthase: JSY38_01170, JSY38_17260.
2. 2-Dehydro-3-deoxy-D-arabino-heptonate 7-phosphate => 3-Dehydroquinate. 2-Dehydro-3-deoxy-D-arabino-heptonate 7-phosphate <=> 3-Dehydroquinate + Orthophosphate (R03083, EC 4.2.3.4). Catalysed by 3-dehydroquinate synthase: aroB (JSY38_07905).
3. 3-Dehydroquinate <=> 3-Dehydroshikimate. 3-Dehydroquinate <=> 3-Dehydroshikimate + H2O (R03084, EC 4.2.1.10). Catalysed by 3-dehydroquinate dehydratase II: aroQ (JSY38_12305).
4. 3-Dehydroshikimate <=> Shikimate. Shikimate + NADP+ <=> 3-Dehydroshikimate + NADPH + H+ (R02413, EC 1.1.1.25). Catalysed by shikimate dehydrogenase: aroE (JSY38_09570).
5. Shikimate => Shikimate 3-phosphate. ATP + Shikimate <=> ADP + Shikimate 3-phosphate (R02412, EC 2.7.1.71). Catalysed by shikimate kinase: JSY38_07910.
6. Shikimate 3-phosphate <=> 5-O-(1-Carboxyvinyl)-3-phosphoshikimate. Phosphoenolpyruvate + Shikimate 3-phosphate <=> Orthophosphate + 5-O-(1-Carboxyvinyl)-3-phosphoshikimate (R03460, EC 2.5.1.19). Catalysed by 3-phosphoshikimate 1-carboxyvinyltransferase: aroA (JSY38_01390); cyclohexadieny/prephenate dehydrogenase / 3-phosphoshikimate 1-carboxyvinyltransferase: JSY38_16250.
7. 5-O-(1-Carboxyvinyl)-3-phosphoshikimate => Chorismate. 5-O-(1-Carboxyvinyl)-3-phosphoshikimate <=> Chorismate + Orthophosphate (R01714, EC 4.2.3.5). Catalysed by chorismate synthase: aroC (JSY38_00780).

Reaction sequence 2:
1. Chorismate => Anthranilate. Chorismate + Ammonia <=> Anthranilate + Pyruvate + H2O (R00985, EC 4.1.3.27). Catalysed by anthranilate synthase component I: JSY38_11560; anthranilate synthase component II: JSY38_11565, JSY38_13595. Alternatively: Chorismate + L-Glutamine <=> Anthranilate + Pyruvate + L-Glutamate (R00986, EC 4.1.3.27). Catalysed by anthranilate synthase component I: JSY38_11560; anthranilate synthase component II: JSY38_11565, JSY38_13595.
2. Anthranilate <=> N-(5-Phospho-D-ribosyl)anthranilate. N-(5-Phospho-D-ribosyl)anthranilate + Diphosphate <=> Anthranilate + 5-Phospho-alpha-D-ribose 1-diphosphate (R01073, EC 2.4.2.18). Catalysed by anthranilate phosphoribosyltransferase: trpD (JSY38_13600).
3. N-(5-Phospho-D-ribosyl)anthranilate <=> 1-(2-Carboxyphenylamino)-1-deoxy-D-ribulose 5-phosphate (R03509, EC 5.3.1.24). Catalysed by phosphoribosylanthranilate isomerase: JSY38_18130.
4. 1-(2-Carboxyphenylamino)-1-deoxy-D-ribulose 5-phosphate <=> Indoleglycerol phosphate. 1-(2-Carboxyphenylamino)-1-deoxy-D-ribulose 5-phosphate <=> Indoleglycerol phosphate + CO2 + H2O (R03508, EC 4.1.1.48). Catalysed by indole-3-glycerol phosphate synthase: trpC (JSY38_13605).
5. Indoleglycerol phosphate <=> L-Tryptophan. L-Serine + Indoleglycerol phosphate <=> L-Tryptophan + D-Glyceraldehyde 3-phosphate + H2O (R02722, EC 4.2.1.20). Catalysed by tryptophan synthase alpha chain: JSY38_02875, JSY38_18140; tryptophan synthase beta chain: trpB (JSY38_02870), trpB (JSY38_18135).

Reaction sequence 3 (genes listed for only part of it):
1. Chorismate <=> Prephenate (R01715, EC 5.4.99.5). Catalysed by chorismate mutase / prephenate dehydratase: pheA (JSY38_16245).
2. Prephenate => L-Arogenate. Reaction R01731. No gene is listed for this step.
3. L-Arogenate => L-Tyrosine. L-Arogenate + NAD+ <=> L-Tyrosine + CO2 + NADH + H+ (R00732, EC 1.3.1.43). Catalysed by cyclohexadieny/prephenate dehydrogenase / 3-phosphoshikimate 1-carboxyvinyltransferase: JSY38_16250.

Further reactions:
Prephenate => Phenylpyruvate. Prephenate <=> Phenylpyruvate + H2O + CO2 (R01373, EC 4.2.1.51). Catalysed by prephenate dehydratase: JSY38_15930; chorismate mutase / prephenate dehydratase: pheA.
Phenylpyruvate <=> L-Phenylalanine. L-Phenylalanine + 2-Oxoglutarate <=> Phenylpyruvate + L-Glutamate (R00694, EC 2.6.1.1, 2.6.1.9). Catalysed by aspartate aminotransferase: JSY38_09070, JSY38_13805; histidinol-phosphate aminotransferase: JSY38_05240.
Prephenate <=> 3-(4-Hydroxyphenyl)pyruvate. Prephenate + NAD+ <=> 3-(4-Hydroxyphenyl)pyruvate + CO2 + NADH + H+ (R01728, EC 1.3.1.12). Catalysed by cyclohexadieny/prephenate dehydrogenase / 3-phosphoshikimate 1-carboxyvinyltransferase: JSY38_16250.
3-(4-Hydroxyphenyl)pyruvate <=> L-Tyrosine. L-Tyrosine + 2-Oxoglutarate <=> 3-(4-Hydroxyphenyl)pyruvate + L-Glutamate (R00734, EC 2.6.1.1, 2.6.1.9). Catalysed by aspartate aminotransferase: JSY38_09070, JSY38_13805; histidinol-phosphate aminotransferase: JSY38_05240.
L-Arogenate => L-Phenylalanine. L-Arogenate <=> L-Phenylalanine + H2O + CO2 (R00691, EC 4.2.1.51). Catalysed by prephenate dehydratase: JSY38_15930; chorismate mutase / prephenate dehydratase: pheA.
3-Dehydroshikimate => 3,4-Dihydroxybenzoate. 3-Dehydroshikimate <=> 3,4-Dihydroxybenzoate + H2O (R01627, EC 4.2.1.118). Catalysed by 3-dehydroshikimate dehydratase: JSY38_12315.
Shikimate <=> 3-Dehydroshikimate. Shikimate + NAD+ <=> 3-Dehydroshikimate + NADH + H+ (R06847, EC 1.1.1.24). Catalysed by quinate/shikimate dehydrogenase (NAD+): JSY38_12290.
Indoleglycerol phosphate <=> Indole. Indoleglycerol phosphate <=> Indole + D-Glyceraldehyde 3-phosphate (R02340, EC 4.2.1.20). Catalysed by tryptophan synthase alpha chain: JSY38_02875, JSY38_18140; tryptophan synthase beta chain: trpB.
Indole => L-Tryptophan. L-Serine + Indole <=> L-Tryptophan + H2O (R00674, EC 4.2.1.20). Catalysed by tryptophan synthase alpha chain: JSY38_02875, JSY38_18140; tryptophan synthase beta chain: trpB.
Quinate <=> 3-Dehydroquinate. Quinate + NAD+ <=> 3-Dehydroquinate + NADH + H+ (R01872, EC 1.1.1.24). Catalysed by quinate/shikimate dehydrogenase (NAD+): JSY38_12290.

The pathway described above: Phenylalanine, tyrosine and tryptophan biosynthesis - Marinomonas foliarum
KEGG pathway mfoi00400
Class: Metabolism > Amino acid metabolism

Modules complete in this genome:
Shikimate pathway, phosphoenolpyruvate + erythrose-4P => chorismate (M00022)
Tryptophan biosynthesis, chorismate => tryptophan (M00023)
